Lyases: carbon-oxygen lyases (EC 4.2) in the metabolic network rhea_FUSNN of Fusobacterium nucleatum subsp. nucleatum (strain ATCC 25586 / DSM 15643 / BCRC 10681 / CIP 101130 / JCM 8532 / KCTC 2640 / LMG 13131 / VPI 4355)

- 3-dehydroquinate synthase: 7-phospho-2-dehydro-3-deoxy-D-arabino-heptonate <=> 3-dehydroquinate + phosphate [generic compartment 1]. Genes: FN0871. EC 4.2.3.4
- 3-dehydroquinate dehydratase: 3-dehydroshikimate + H2O <=> 3-dehydroquinate [generic compartment 1]. Genes: FN0046. EC 4.2.1.10
- 3-hydroxyacyl-[acyl-carrier-protein] dehydratase: a (2E)-enoyl-[ACP] + H2O <=> a (3R)-hydroxyacyl-[ACP] [generic compartment 1]. Genes: FN0594. EC 4.2.1.59
- DNA-(apurinic or apyrimidinic site) lyase: a 5'-end 5'-phospho-2'-deoxyribonucleoside-DNA + a 3'-end 2'-deoxyribonucleotide-(2,3-dehydro-2,3-deoxyribose 5'-phosphate)-DNA <=> 2'-deoxyribonucleotide-(2'-deoxyribose 5'-phosphate)-2'-deoxyribonucleotide-DNA [generic compartment 1]. Genes: FN0622. EC 4.2.99.18
- tryptophan synthase: L-tryptophan + D-glyceraldehyde 3-phosphate + H2O <=> (1S,2R)-1-C-(indol-3-yl)glycerol 3-phosphate + L-serine [generic compartment 1]. Genes: FN0317. EC 4.2.1.20
- phosphopyruvate hydratase: (2R)-2-phosphoglycerate <=> phosphoenolpyruvate + H2O [generic compartment 1]. Genes: FN1764. EC 4.2.1.11
